RNA processing > RNA 3'-end processing > mRNA polyadenylation > Cleavage Factor I (CF-Im) complex > component CPFS6/CFIm68
Lactuca sativa, MapMan bin assignment (PLAZA 5.0)

Identifier: 16.3.1.4.2
Parent bin: RNA processing > RNA 3'-end processing > mRNA polyadenylation > Cleavage Factor I (CF-Im) complex

Genes assigned to this bin (2):
- Lsat_1_v5_gn_9_89900
- Lsat_1_v5_gn_4_2781
